Path2Models BMID000000141917: Phenylalanine, tyrosine and tryptophan biosynthesis
Organism: Thermoanaerobacter sp. (strain X514)
31 reactions and 41 genes.
The model assigns no subsystems; reactions are grouped by the KEGG pathway of their KEGG reaction, so a group may be only a fragment of its pathway. Arrows are two-way because the pipeline did not curate directions.

1. L-serine hydro-lyase [adding 1-C-(indol-3-yl)glycerol 3-phosphate; L-tryptophan and glyceraldehyde-3-phosphate-forming], EC 4.2.1.20
   H2O + D-glyceraldehyde 3-phosphate + L-tryptophan zwitterion ⇌ L-serine + (1S,2R)-1-C-(indol-3-yl)glycerol 3-phosphate(2-)  (intracellular)
   Genes: Teth514_1863 or Teth514_1864 or MetaCyc_GHCK_1910_MONOMER or MetaCyc_GHCK_1909_MONOMER

2. (1S,2R)-1-C-(indol-3-yl)glycerol 3-phosphate D-glyceraldehyde-3-phosphate-lyase, EC 4.1.2.8, 4.2.1.20
   indole + D-glyceraldehyde 3-phosphate ⇌ (1S,2R)-1-C-(indol-3-yl)glycerol 3-phosphate(2-)  (intracellular)
   Genes: Teth514_1863 or MetaCyc_GHCK_1910_MONOMER or MetaCyc_GHCK_1909_MONOMER

3. 1-(2-Carboxyphenylamino)-1-deoxy-D-ribulose-5-phosphate carboxy-lyase(cyclizing), EC 4.1.1.48
   H(+) + 1-(2-carboxylatophenylamino)-1-deoxy-D-ribulose 5-phosphate(3-) ⇌ CO(2) + H2O + (1S,2R)-1-C-(indol-3-yl)glycerol 3-phosphate(2-)  (intracellular)
   Genes: Teth514_1866 or MetaCyc_GHCK_1912_MONOMER

4. prephenate hydro-lyase (decarboxylating; phenylpyruvate-forming), EC 1.3.1.12, 4.2.1.51, 4.2.1.91
   H(+) + prephenate ⇌ CO(2) + H2O + keto-phenylpyruvate  (intracellular)
   Genes: Teth514_1424 or MetaCyc_GHCK_1463_MONOMER

5. L-arogenate hydro-lyase (decarboxylating; L-phenylalanine-forming), EC 4.2.1.51, 4.2.1.91
   H(+) + L-arogenate(1-) ⇌ CO(2) + H2O + L-phenylalanine  (intracellular)
   Genes: Teth514_1424

6. Prephenate:NAD+ oxidoreductase(decarboxylating), EC 1.3.1.12, 1.3.1.43, 1.3.1.52
   prephenate + NAD(+) ⇌ NADH(2-) + CO(2) + 3-(4-hydroxyphenyl)pyruvate  (intracellular)
   Genes: Teth514_1426 or MetaCyc_GHCK_1465_MONOMER

7. L-tyrosine:2-oxoglutarate aminotransferase, EC 2.6.1.1, 2.6.1.5, 2.6.1.57, 2.6.1.9
   2-oxoglutarate + L-tyrosine zwitterion ⇌ 3-(4-hydroxyphenyl)pyruvate + L-glutamate  (intracellular)
   Genes: Teth514_1621 or Teth514_1002

8. Prephenate:NADP+ oxidoreductase(decarboxylating), EC 1.3.1.13, 1.3.1.43
   CO(2) + 3-(4-hydroxyphenyl)pyruvate + NADPH ⇌ NADP(+) + prephenate  (intracellular)
   Genes: Teth514_1426 or MetaCyc_GHCK_1465_MONOMER

9. Shikimate:NADP+ 3-oxidoreductase, EC 1.1.1.25, 1.1.1.282
   H(+) + NADPH + 3-Dehydroshikimate ⇌ NADP(+) + shikimate  (intracellular)
   Genes: Teth514_1503 or MetaCyc_GHCK_1542_MONOMER or MetaCyc_GHCK_831_MONOMER

10. ATP:shikimate 3-phosphotransferase, EC 2.7.1.71
   H(+) + 3-phosphoshikimate + ADP ⇌ ATP + shikimate  (intracellular)
   Genes: Teth514_1517 or MetaCyc_GHCK_1556_MONOMER

11. Shikimate:pyrroloquinoline-quinone 3-oxidoreductase, EC 1.1.5.8, 1.1.99.25
   3-Dehydroshikimate + pyrroloquinoline quinol(3-) ⇌ pyrroloquinoline quinone + shikimate  (intracellular)
   Genes: Teth514_1503

12. shikimate:NAD+ 3-oxidoreductase, EC 1.1.1.-, 1.1.1.25, 1.1.1.282
   H(+) + NADH(2-) + 3-Dehydroshikimate ⇌ shikimate + NAD(+)  (intracellular)
   Genes: Teth514_1503

13. L-phenylalanine:NAD+ oxidoreductase (deaminating), EC 1.4.1.20, 1.4.1.9
   H2O + NAD(+) + L-phenylalanine ⇌ H(+) + NADH(2-) + NH4(+) + keto-phenylpyruvate  (intracellular)
   Genes: Teth514_1002 or Teth514_1621

14. L-quinate:NAD+ 3-oxidoreductase, EC 1.1.1.24, 1.1.1.282
   H(+) + NADH(2-) + (-)-3-dehydroquinate ⇌ (-)-quinate + NAD(+)  (intracellular)
   Genes: MetaCyc_GHCK_831_MONOMER

15. chorismate pyruvate-lyase (amino-accepting; anthranilate-forming), EC 4.1.3.27
   H(+) + anthranilate + H2O + pyruvate ⇌ NH4(+) + chorismate(2-)  (intracellular)
   Genes: Teth514_1868 or Teth514_1869

16. 5-O-(1-Carboxyvinyl)-3-phosphoshikimate phosphate-lyase (chorismate-forming), EC 4.2.3.5
   chorismate(2-) + phosphate ⇌ 5-O-(1-carboxylatovinyl)-3-phosphonatoshikimate  (intracellular)
   Genes: Teth514_2055 or MetaCyc_GHCK_2102_MONOMER

17. Phosphoenolpyruvate:3-phosphoshikimate 5-O-(1-carboxyvinyl)-transferase, EC 2.5.1.19
   3-phosphoshikimate + phosphoenolpyruvate ⇌ 5-O-(1-carboxylatovinyl)-3-phosphonatoshikimate + phosphate  (intracellular)
   Genes: Teth514_1427 or MetaCyc_GHCK_1466_MONOMER

18. Chorismate pyruvate-lyase (amino-accepting), EC 4.1.3.27
   H(+) + anthranilate + pyruvate + L-glutamate ⇌ chorismate(2-) + L-glutamine zwitterion  (intracellular)
   Genes: Teth514_1868 or Teth514_1869 or MetaCyc_GHCK_633_MONOMER or MetaCyc_GHCK_1914_MONOMER or MetaCyc_GHCK_634_MONOMER or MetaCyc_GHCK_1915_MONOMER

19. Chorismate pyruvatemutase, EC 5.4.99.5
   chorismate(2-) ⇌ prephenate  (intracellular)
   Genes: Teth514_2312 or MetaCyc_GHCK_1464_MONOMER

20. L-Phenylalanine:oxygen oxidoreductase (deaminating), EC 1.4.3.2
   H2O + dioxygen + L-phenylalanine ⇌ NH4(+) + keto-phenylpyruvate + hydrogen peroxide  (intracellular)
   Genes: Teth514_1002 or Teth514_1621

21. L-Tyrosine:oxygen oxidoreductase (deaminating), EC 1.4.3.2
   H(+) + H2O + dioxygen + L-tyrosine zwitterion ⇌ H(+) + NH4(+) + 3-(4-hydroxyphenyl)pyruvate + hydrogen peroxide  (intracellular)
   Genes: Teth514_1002 or Teth514_1621

22. L-tyrosine:pyruvate aminotransferase, EC 2.6.1.58
   pyruvate + L-tyrosine zwitterion ⇌ 3-(4-hydroxyphenyl)pyruvate + L-alanine zwitterion  (intracellular)
   Genes: Teth514_1002 or Teth514_1621

23. L-phenylalanine:pyruvate aminotransferase, EC 2.6.1.58
   pyruvate + L-phenylalanine ⇌ keto-phenylpyruvate + L-alanine zwitterion  (intracellular)
   Genes: Teth514_1002 or Teth514_1621

24. L-Phenylalanine:2-oxoglutarate aminotransferase, EC 2.6.1.1, 2.6.1.24, 2.6.1.42, 2.6.1.5, 2.6.1.57, 2.6.1.58, 2.6.1.60, 2.6.1.7, 2.6.1.9
   2-oxoglutarate + L-phenylalanine ⇌ keto-phenylpyruvate + L-glutamate  (intracellular)
   Genes: Teth514_1002 or Teth514_1621 or MetaCyc_GHCK_1660_MONOMER

25. L-serine hydro-lyase (adding indole; L-tryptophan-forming), EC 4.2.1.122, 4.2.1.20
   H2O + L-tryptophan zwitterion ⇌ indole + L-serine  (intracellular)
   Genes: Teth514_1864 or Teth514_1863 or MetaCyc_GHCK_1910_MONOMER or MetaCyc_GHCK_1909_MONOMER

26. Phosphoenolpyruvate:D-erythrose-4-phosphate C-(1-carboxyvinyl)transferase (phosphate hydrolysing, 2-carboxy-2-oxoethyl-forming), EC 2.5.1.54, 4.1.2.15
   H2O + D-erythrose 4-phosphate(2-) + phosphoenolpyruvate ⇌ 7-phospho-2-dehydro-3-deoxy-D-arabino-heptonate + phosphate  (intracellular)
   Genes: Teth514_1425 or Teth514_1862 or MetaCyc_GHCK_1464_MONOMER or MetaCyc_GHCK_1908_MONOMER

27. 2-Dehydro-3-deoxy-D-arabino-heptonate 7-phosphate phosphate-lyase (cyclyzing), EC 4.2.3.4, 4.6.1.3
   (-)-3-dehydroquinate + phosphate ⇌ 7-phospho-2-dehydro-3-deoxy-D-arabino-heptonate  (intracellular)
   Genes: Teth514_1423 or MetaCyc_GHCK_1462_MONOMER

28. N-(5-Phospho-D-ribosyl)anthranilate:pyrophosphate phosphoribosyl-transferase, EC 2.4.2.18
   anthranilate + 5-phosphoribosyl diphosphate ⇌ diphosphate(3-) + N-(5-phosphonato-beta-D-ribosyl)anthranilate  (intracellular)
   Genes: Teth514_1867 or MetaCyc_GHCK_1913_MONOMER

29. N-(5-Phospho-beta-D-ribosyl)anthranilate ketol-isomerase, EC 5.3.1.24
   N-(5-phosphonato-beta-D-ribosyl)anthranilate ⇌ 1-(2-carboxylatophenylamino)-1-deoxy-D-ribulose 5-phosphate(3-)  (intracellular)
   Genes: Teth514_1865 or MetaCyc_GHCK_1911_MONOMER

30. 3-Dehydroquinate hydro-lyase, EC 4.2.1.10
   H2O + 3-Dehydroshikimate ⇌ (-)-3-dehydroquinate  (intracellular)
   Genes: Teth514_1521 or MetaCyc_GHCK_1560_MONOMER

31. 3-dehydroshikimate hydro-lyase, EC 4.2.1.118
   3-Dehydroshikimate ⇌ H2O + 3,4-dihydroxybenzoate  (intracellular)